Organism: Brassica napus
Source: MapMan bin assignment (PLAZA 5.0)

Genes assigned to this bin (5):
C06p32740, A07p28960, C06p49190, A07p40800, C06p32730

MapMan bin: Nucleotide metabolism > purines > catabolism > 5'-nucleotidase
Identifier: 6.1.5.1
Parent bin: Nucleotide metabolism > purines > catabolism
